Organism: Desulfofundulus thermosubterraneus DSM 16057. Proteins placed by automatic annotation (unreviewed entries).

Member: acyl phosphate:glycerol-3-phosphate acyltransferase (EC 2.3.1.275). Genes: plsY (SAMN02745219_02028, A0A1M6HI56)
  an acyl phosphate + sn-glycerol 3-phosphate = a 1-acyl-sn-glycero-3-phosphate + phosphate [RHEA:34075]
Member: phosphate acyltransferase (EC 2.3.1.274). Genes: plsX (SAMN02745219_01238, A0A1M6ELE4)
  a fatty acyl-[ACP] + phosphate = an acyl phosphate + holo-[ACP] [RHEA:42292]

Pathway: phospholipid metabolism (lipid metabolism) in Desulfofundulus thermosubterraneus DSM 16057.
